rosmarinic acid biosynthesis II

Organism: Zea mays CML322
Source: MaizeGDB_E2P2_CML322 E2P2 pathway table (computationally predicted pathway/genome database)

Identifier: PWY-5049
Pathway class: Rosmarinate Biosynthesis
Evidence in the reference record: computational

Summary (from the reference record of this pathway):
General background: Rosmarinic acid (RA) is an ester of caffeic acid and 3,4-dihydrophenyllactic acid and is widely spread in species of the Lamiaceae and Boraginaceae [PMID 12482446] but also occurs in lower plants such as ferns and hornworts [PMID 12721853]. RA biosynthesis has been first investigated in Mentha arvense and Mentha piperita [PMID 5484678] confirming the involvement of two parallel pathways for the making of rosmarinic acid. The metabolic origin for the formation of the two crucial compounds coumaroyl-CoA and 4-hydroxyphenyllactate was identified as L-phenylalanine and L-tyrosine, respectively. Further research led to the clarification of the biosynthetic route in Coleus blumei (syn. Solenostemon scutellarioides) [PMID 12482446]. About the pathway: The most experimental support for the RA biosynthesis has been obtained from species of the Lamiaceae family (Coleus blumei, Anchusa officinalis) elucidating the detailed enzymatic steps resulting in the formation of RA (rosmarinic acid biosynthesis I). However, several enzymes of this pathway possess the ability to convert different substrates with comparable efficiency indicating that the production of rosmarinic acid may also be accomplished via a pathway variant (this pathway). Two crucial steps in the RA biosynthetic route comprise the reduction of 4-hydroxyphenylpyruvate to 4-hydroxyphenyllactate (hydroxyphenylpyruvate reductase - [PMID 15284489]) and the subsequent connection of this RA intermediate with coumaroyl-CoA in a transesterification reaction catalyzed by rosmarinic acid synthase. In addition to their usual monohydroxylated substrates both enzymes convert readily the corresponding dihydroxylated substrates to 3,4-dihydroxyphenyllactic acid (DHPL) [PMID 15284489]and rosmarinic acid, respectively. The enzyme catalyzing the entry step into this potential pathway is tyrosine hydroxylase (EC 1.14.16.2) and has been purified from Portulaca grandiflora. The formation of L-3,4-dihydroxyphenylalanine (DOPA) can also be accomplished by the action of polyphenol oxidases (EC 1.10.3.1) (e.g. [PMID 7948897]). The following reaction (transamination to 3,4-dihydroxypyruvate) has been found to be occurring in animals and bacteria but remains to be validated for plants. It is not known precisely at what stage in the rosmarinic acid biosynthesis the two hydroxygroups in the 3- and 3'-position of the phenolic rings are introduced. At present the depicted pathway can not be ruled out but it is more likely that the major biogenesis of RA proceeds via the pathway described in rosmarinic acid biosynthesis I.

Reaction steps:
1. 5,6,7,8-tetrahydrobiopterin + L-tyrosine + dioxygen => L-dopa + 4a-hydroxy-L-erythro-5,6,7,8-tetrahydrobiopterin (EC 1.14.16.2; TYROSINE-3-MONOOXYGENASE-RXN)
   no enzyme is linked to this step in the database
2. L-dopa + 2-oxoglutarate <=> 3-(3,4-dihydroxyphenyl)pyruvate + L-glutamate (EC 2.6.1.49; 2.6.1.49-RXN)
   no enzyme is linked to this step in the database
3. 3-(3,4-dihydroxyphenyl)pyruvate + NAD(P)H + H+ => (R)-3-(3,4-dihydroxyphenyl)lactate + NAD(P)+ (EC 1.1.1.237; RXN-7632)
   enzyme: hydroxyphenylpyruvate reductase, encoded by Zm00025ab029130, Zm00025ab351900
4. (R)-3-(3,4-dihydroxyphenyl)lactate + (E)-caffeoyl-CoA => rosmarinate + coenzyme A (EC 2.3.1.140; RXN-7633)
   no enzyme is linked to this step in the database

Genes (2): Zm00025ab029130, Zm00025ab351900
